# Protein modification > phosphorylation > TKL protein kinase superfamily > protein kinase (Extensin)

Organism: Anthoceros agrestis
Source: MapMan bin assignment (PLAZA 5.0)

Genes assigned to this bin (2):
- AagrBONN_evm.TU.Sc2ySwM_228.1526
- AagrBONN_evm.TU.Sc2ySwM_344.1387

Identifier: 18.4.1.18
Parent bin: Protein modification > phosphorylation > TKL protein kinase superfamily
